EMBL GEMs Cellulophaga tyrosinoxydans DSM 21164: Pyrimidine metabolism
Organism: Cellulophaga tyrosinoxydans DSM 21164
4 reactions and 4 genes.
The model file names no subsystems; reactions are grouped by the subsystem or pathway that their identifiers have in BiGG, VMH, KEGG or MetaCyc, so a group may be only a fragment of its pathway.

1. DCMP deaminase (DCMPDA), EC 3.5.4.12
   DCMP + H+ + H2O ⇌ DUMP + Ammonium  (cytosol)
   Genes: WP_084059947.1 or WP_084060197.1

2. ITP:cytidine 5'-phosphotransferase (ITCY), EC 2.7.1.48
   Cytidine + ITP → CMP + H+ + IDP  (cytosol)
   Genes: WP_084062976.1

3. Pyruvate kinase(5) (PYK5), EC 2.7.1.40
   H+ + IDP + Phosphoenolpyruvate → ITP + Pyruvate  (cytosol)
   Genes: WP_084060302.1

4. Uridine kinase (ITP:Uridine) (URIK3), EC 2.7.1.48
   ITP + Uridine → H+ + IDP + UMP  (cytosol)
   Genes: WP_084062976.1

Genes: WP_084059947.1, WP_084060197.1, WP_084062976.1, WP_084060302.1